Protein export - Halopiger xanaduensis
KEGG pathway hxa03060
Organism: Halopiger xanaduensis (Prokaryotes > Archaea > Methanobacteriota > Halopiger)
The steps and any description are KEGG's general ones. This genome's genes are matched to them by orthology.
Class: Genetic Information Processing > Folding, sorting and degradation

[Genes]
  Halxa_1009: preprotein translocase, SecY subunit [K03076]
  Halxa_3620: SecD/SecF/SecDF export membrane protein [K03072]
  Halxa_3621: SecD/SecF/SecDF export membrane protein [K03074]
  Halxa_1336: Signal recognition 54 kDa protein [K03106; EC 3.6.5.4]
  ffs (Halxa_R0043): SRP RNA; RNA component of signal recognition particle [K01983]
  Halxa_1301: signal recognition particle-docking protein FtsY [K03110]
  Halxa_4115: Preprotein translocase subunit secE [K07342]
  Halxa_3345: Signal recognition particle 19 kDa protein [K03105]
  Halxa_2196: arsenite-activated ATPase ArsA [K01551; EC 7.3.2.7, 7.3.-.-]
  Halxa_4097: arsenite-activated ATPase ArsA [K01551; EC 7.3.2.7, 7.3.-.-]
  Halxa_2568: twin-arginine translocation protein, TatA/E family subunit [K03116]
  Halxa_1550: Sec-independent periplasmic protein translocase [K03118]
  Halxa_1551: Sec-independent periplasmic protein translocase [K03118]
  Halxa_1421: peptidase S26B, signal peptidase [K13280; EC 3.4.21.89]
  Halxa_1439: peptidase S26B, signal peptidase [K13280; EC 3.4.21.89]
  Halxa_3549: peptidase S26B, signal peptidase [K13280; EC 3.4.21.89]
